Propanoate degradation in Mycolicibacterium helvum

Class: Organic acid metabolism. Proteins placed by automatic annotation (unreviewed entries).

Member: aconitate hydratase (EC 4.2.1.3); 2-methylisocitrate dehydratase (EC 4.2.1.99). Genes: acnA (MHEL_48870, A0A7I7TBM7)
  citrate = D-threo-isocitrate [RHEA:10336]
  (2S,3R)-3-hydroxybutane-1,2,3-tricarboxylate = 2-methyl-cis-aconitate + H2O [RHEA:17941]
Member: methylisocitrate lyase (EC 4.1.3.30). Genes: prpB (MHEL_38120, A0A7I7TAV2)
  (2S,3R)-3-hydroxybutane-1,2,3-tricarboxylate = pyruvate + succinate [RHEA:16809]
Member: 2-methylisocitrate dehydratase (EC 4.2.1.99). Genes: leuC (MHEL_42640, A0A7I7TC06)
  (2S,3R)-3-hydroxybutane-1,2,3-tricarboxylate = 2-methyl-cis-aconitate + H2O [RHEA:17941]
